Carbohydrate-active enzymes of one genome, by CAZy family (locus or protein name [GenBank protein]).
Glycoside Hydrolases (GH) in 628 proteins; GlycosylTransferases (GT) in 693 proteins; Polysaccharide Lyases (PL) in 28 proteins; Carbohydrate Esterases (CE) in 78 proteins; Auxiliary Activitys (AA) in 87 proteins; Carbohydrate-Binding Modules (CBM) in 172 proteins

GT5
  MABUR_03.1899 [CAL9749465.1]
  MABUR_02.2852 (fragment) [CAL9768033.1]
  MABUR_02.2857 (fragment) [CAL9768037.1]
  MABUR_02.2849 (fragment) [CAL9768030.1]
  MABUR_02.3227 [CAL9768370.1]
  MABUR_01.2468 [CAL9779825.1]
  MABUR_04.1164 (fragment) [CAL9755488.1]
  MABUR_06.2933 [CAL9764128.1]
  MABUR_02.2850 (fragment) [CAL9768031.1]
  MABUR_02.2855 (fragment) [CAL9768034.1]
  MABUR_09.534 [CAL9759153.1]
  MABUR_09.2059 [CAL9760507.1]
  MABUR_09.1299 (fragment) [CAL9759826.1]
  MABUR_03.335 [CAL9748040.1]
  MABUR_04.3156 [CAL9757261.1]
GT8
  MABUR_06.2307 [CAL9763588.1]
  MABUR_06.2222 [CAL9763517.1]
  MABUR_02.3249 [CAL9768388.1]
  MABUR_04.3187 [CAL9757287.1]
  MABUR_11.1665 [CAL9782036.1]
  MABUR_06.284 [CAL9761770.1]
  MABUR_07.2818 [CAL9774721.1]
  MABUR_11.2060 [CAL9782405.1]
  MABUR_11.2634 [CAL9782925.1]
  MABUR_08.599 [CAL9775664.1]
  MABUR_08.2033 (fragment) [CAL9776972.1]
  MABUR_02.297 [CAL9765704.1]
  MABUR_03.172 (fragment) [CAL9747898.1]
  MABUR_11.2193 (fragment) [CAL9782523.1]
  MABUR_05.2368 [CAL9753247.1]
  MABUR_08.1138 [CAL9776164.1]
  MABUR_10.3287 [CAL9771971.1]
  MABUR_03.1951 [CAL9749505.1]
  MABUR_02.205 [CAL9765617.1]
  MABUR_06.378 [CAL9761855.1]
  MABUR_07.2103 [CAL9774071.1]
  MABUR_05.2689 [CAL9753537.1]
  MABUR_07.2190 [CAL9774151.1]
  MABUR_02.1804 [CAL9767087.1]
  MABUR_06.3261 [CAL9764431.1]
  MABUR_11.854 [CAL9781307.1]
  MABUR_04.232 [CAL9754651.1]
  MABUR_04.2527 [CAL9756705.1]
  MABUR_05.1284 [CAL9752292.1]
  MABUR_10.3310 [CAL9771989.1]
  MABUR_04.1763 [CAL9756015.1]
  MABUR_11.2657 [CAL9782946.1]
  MABUR_10.671 [CAL9769608.1]
  MABUR_10.724 [CAL9769660.1]
  MABUR_04.4597 [CAL9758579.1]
  MABUR_06.1293 [CAL9762686.1]
  MABUR_05.1711 [CAL9752669.1]
  MABUR_11.615 [CAL9781099.1]
  MABUR_01.735 [CAL9778242.1]
  MABUR_06.1496 [CAL9762861.1]
  MABUR_10.1942 [CAL9770760.1]
  MABUR_03.2966 [CAL9750406.1]
  MABUR_03.2919 (fragment) [CAL9750362.1]
  MABUR_05.1451 [CAL9752440.1]
  MABUR_07.338 [CAL9772501.1]
  MABUR_09.3059 [CAL9761395.1]
  MABUR_02.3283 [CAL9768419.1]
  MABUR_11.1587 [CAL9781966.1]
  MABUR_09.2662 [CAL9761045.1]
  MABUR_02.2764 (fragment) [CAL9767958.1]
  MABUR_04.3597 [CAL9757662.1]
  MABUR_11.2409 [CAL9782719.1]
  MABUR_06.4129 [CAL9765215.1]
  MABUR_03.418 [CAL9748118.1]
  MABUR_08.1065 [CAL9776097.1]
  MABUR_02.3421 [CAL9768543.1]
  MABUR_08.1064 (fragment) [CAL9776096.1]
  MABUR_09.2437 [CAL9760838.1]
  MABUR_05.167 [CAL9751281.1]
  MABUR_07.57 [CAL9772242.1]
  MABUR_04.196 [CAL9754618.1]
  MABUR_06.3593 [CAL9764742.1]
  MABUR_05.794 [CAL9751851.1]
  MABUR_04.2669 [CAL9756831.1]
  MABUR_07.663 [CAL9772793.1]
  MABUR_08.945 [CAL9775989.1]
  MABUR_09.730 [CAL9759336.1]
  MABUR_04.4701 [CAL9758674.1]
  MABUR_07.2144 [CAL9774108.1]
  MABUR_08.1109 [CAL9776136.1]
  MABUR_11.505 [CAL9781004.1]
  MABUR_11.1733 (fragment) [CAL9782097.1]
  MABUR_02.3746 [CAL9768837.1]
  MABUR_11.2167 [CAL9782499.1]
  MABUR_03.2065 [CAL9749606.1]
  MABUR_05.1407 (fragment) [CAL9752403.1]
  MABUR_04.2076 [CAL9756294.1]
GT10
  MABUR_06.2897 [CAL9764095.1]
  MABUR_06.3072 [CAL9764260.1]
  MABUR_02.69 [CAL9765509.1]
  MABUR_10.2182 [CAL9770980.1]
  MABUR_03.740 [CAL9748417.1]
  MABUR_06.3074 [CAL9764262.1]
  MABUR_06.3073 [CAL9764261.1]
  MABUR_05.2100 (fragment) [CAL9753010.1]
  MABUR_05.2092 (fragment) [CAL9753003.1]
GT13
  MABUR_10.966 [CAL9769874.1]
GT14
  MABUR_07.1059 [CAL9773161.1]
  MABUR_02.1119 [CAL9766455.1]
  MABUR_05.3093 [CAL9753906.1]
  MABUR_10.2260 [CAL9771049.1]
  MABUR_04.2571 [CAL9756749.1]
  MABUR_06.767 [CAL9762217.1]
  MABUR_07.2379 [CAL9774324.1]
  MABUR_10.3458 [CAL9772120.1]
  MABUR_01.624 [CAL9778142.1]
  MABUR_02.3143 [CAL9768292.1]
  MABUR_07.1834 [CAL9773849.1]
  MABUR_10.218 [CAL9769215.1]
  MABUR_10.3001 [CAL9771719.1]
  MABUR_03.2553 [CAL9750036.1]
  MABUR_02.1378 [CAL9766695.1]
  MABUR_08.760 [CAL9775816.1]
  MABUR_09.135 (fragment) [CAL9758814.1]
GT16
  MABUR_02.1818 [CAL9767100.1]
  MABUR_04.4639 [CAL9758617.1]
GT17
  MABUR_10.1896 [CAL9770720.1]
  MABUR_02.3332 [CAL9768461.1]
  MABUR_06.1516 [CAL9762878.1]
  MABUR_07.109 [CAL9772287.1]
  MABUR_11.2034 [CAL9782383.1]
  MABUR_06.3350 [CAL9764516.1]
  MABUR_01.789 [CAL9778292.1]
  MABUR_04.4501 [CAL9758493.1]
GT19
  MABUR_01.1687 [CAL9779114.1]
GT20
  MABUR_01.1658 (fragment) [CAL9779087.1]
  MABUR_01.614 [CAL9778133.1]
  MABUR_10.1596 [CAL9770445.1]
  MABUR_01.603 [CAL9778124.1]
  MABUR_08.2641 [CAL9777519.1]
  MABUR_07.1195 [CAL9773275.1]
  MABUR_06.3127 [CAL9764311.1]
  MABUR_03.504 [CAL9748196.1]
  MABUR_07.1734 [CAL9773758.1]
  MABUR_02.3253 [CAL9768392.1]
  MABUR_06.1820 [CAL9763148.1]
  MABUR_03.650 [CAL9748334.1]
  MABUR_01.1792 [CAL9779209.1]
  MABUR_07.2970 [CAL9774856.1]
  MABUR_03.802 (fragment) [CAL9748470.1]
  MABUR_05.2310 [CAL9753195.1]
  MABUR_10.2654 [CAL9771402.1]
GT21
  MABUR_08.113 [CAL9775234.1]
  MABUR_05.3175 [CAL9753981.1]
GT22
  MABUR_11.62 [CAL9780614.1]
  MABUR_06.1794 (fragment) [CAL9763123.1]
  MABUR_03.2391 [CAL9749899.1]
GT24
  MABUR_05.1575 [CAL9752554.1]
GT28
  MABUR_09.836 [CAL9759429.1]
  MABUR_05.2896 [CAL9753723.1]
  MABUR_01.956 [CAL9778448.1]
  MABUR_07.2346 [CAL9774294.1]
  MABUR_09.2735 [CAL9761105.1]
  MABUR_04.1583 [CAL9755855.1]
  MABUR_06.4187 (fragment) [CAL9765268.1]
GT29
  MABUR_06.2488 [CAL9763744.1]
  MABUR_10.1771 [CAL9770601.1]
  MABUR_07.3232 [CAL9775088.1]
  MABUR_01.2743 [CAL9780078.1]
  MABUR_08.783 [CAL9775839.1]
  MABUR_02.3789 [CAL9768878.1]
  MABUR_01.166 [CAL9777730.1]
  MABUR_03.3591 [CAL9750971.1]
  MABUR_06.1658 [CAL9763004.1]
GT30
  MABUR_03.2701 [CAL9750167.1]
GT31
  MABUR_07.23 [CAL9772211.1]
  MABUR_09.2552 [CAL9760942.1]
  MABUR_07.1524 [CAL9773574.1]
  MABUR_11.1853 [CAL9782211.1]
  MABUR_05.2924 [CAL9753748.1]
  MABUR_08.1208 [CAL9776229.1]
  MABUR_06.2800 (fragment) [CAL9764012.1]
  MABUR_04.53 [CAL9754482.1]
  MABUR_05.2212 [CAL9753108.1]
  MABUR_01.1086 [CAL9778565.1]
  MABUR_08.844 [CAL9775899.1]
  MABUR_06.3543 [CAL9764693.1]
  MABUR_08.2601 [CAL9777481.1]
  MABUR_11.402 [CAL9780915.1]
  MABUR_06.3735 [CAL9764865.1]
  MABUR_03.520 [CAL9748211.1]
  MABUR_06.513 [CAL9761978.1]
  MABUR_10.2434 [CAL9771203.1]
  MABUR_10.2640 [CAL9771389.1]
  MABUR_02.2866 [CAL9768045.1]
  MABUR_04.4684 [CAL9758659.1]
  MABUR_05.63 [CAL9751186.1]
  MABUR_04.2258 [CAL9756452.1]
  MABUR_10.2641 [CAL9771390.1]
  MABUR_05.493 [CAL9751580.1]
  MABUR_11.1619 [CAL9781993.1]
  MABUR_04.3636 [CAL9757699.1]
  MABUR_01.1428 [CAL9778874.1]
  MABUR_04.110 [CAL9754536.1]
  MABUR_10.2642 [CAL9771391.1]
  MABUR_02.460 [CAL9765850.1]
  MABUR_08.2167 [CAL9777091.1]
  MABUR_09.2398 (fragment) [CAL9760801.1]
  MABUR_02.127 [CAL9765550.1]
  MABUR_01.1427 (fragment) [CAL9778873.1]
  MABUR_05.2951 [CAL9753774.1]
  MABUR_06.2259 [CAL9763552.1]
  MABUR_11.1537 [CAL9781927.1]
  MABUR_06.794 [CAL9762241.1]
  MABUR_03.521 [CAL9748212.1]
  MABUR_05.1765 [CAL9752718.1]
GT32
  MABUR_02.117 [CAL9765548.1]
GT33
  MABUR_08.2465 [CAL9777359.1]
GT34
  MABUR_03.2682 [CAL9750152.1]
  MABUR_11.2753 [CAL9783031.1]
  MABUR_03.3484 [CAL9750875.1]
  MABUR_09.817 [CAL9759411.1]
  MABUR_05.1723 [CAL9752680.1]
  MABUR_03.3483 [CAL9750874.1]
  MABUR_10.1769 [CAL9770599.1]
  MABUR_02.430 (fragment) [CAL9765827.1]
  MABUR_04.2846 [CAL9756989.1]
  MABUR_08.2517 [CAL9777405.1]
  MABUR_01.2450 [CAL9779811.1]
GT35
  MABUR_04.4596 [CAL9758578.1]
  MABUR_06.4051 [CAL9765148.1]
GT37
  MABUR_03.737 [CAL9748414.1]
  MABUR_07.1401 [CAL9773463.1]
  MABUR_07.1405 (fragment) [CAL9773467.1]
  MABUR_09.2751 [CAL9761117.1]
  MABUR_06.3619 [CAL9764766.1]
  MABUR_07.1727 [CAL9773751.1]
  MABUR_10.168 (fragment) [CAL9769168.1]
  MABUR_07.1406 [CAL9773468.1]
  MABUR_09.2750 [CAL9761116.1]
  MABUR_10.2796 [CAL9771529.1]
  MABUR_02.68 [CAL9765508.1]
  MABUR_01.1592 [CAL9779026.1]
  MABUR_08.2611 [CAL9777490.1]
  MABUR_10.169 [CAL9769169.1]
  MABUR_01.1590 [CAL9779024.1]
GT41
  MABUR_09.1348 [CAL9759866.1]
  MABUR_03.1992 [CAL9749538.1]
  MABUR_03.2666 [CAL9750138.1]
GT43
  MABUR_09.1227 (fragment) [CAL9759768.1]
  MABUR_03.1379 [CAL9749007.1]
  MABUR_01.1200 [CAL9778667.1]
  MABUR_04.3333 [CAL9757418.1]
  MABUR_03.2330 [CAL9749846.1]
  MABUR_08.2140 (fragment) [CAL9777067.1]
  MABUR_05.3522 (fragment) [CAL9754292.1]
  MABUR_07.3001 [CAL9774885.1]
  MABUR_04.3270 [CAL9757361.1]
  MABUR_11.2599 [CAL9782892.1]
  MABUR_08.2383 [CAL9777287.1]
  MABUR_11.2417 [CAL9782727.1]
  MABUR_08.185 [CAL9775300.1]
  MABUR_11.42 [CAL9780596.1]
  MABUR_10.619 [CAL9769561.1]
  MABUR_08.984 (fragment) [CAL9776026.1]
  MABUR_04.3456 [CAL9757534.1]
  MABUR_05.1619 [CAL9752592.1]
  MABUR_01.475 [CAL9778011.1]
GT47
  MABUR_01.2045 [CAL9779437.1]
  MABUR_06.3015 [CAL9764204.1]
  MABUR_06.1093 [CAL9762505.1]
  MABUR_06.4186 [CAL9765267.1]
  MABUR_05.2757 (fragment) [CAL9753598.1]
  MABUR_08.70 [CAL9775193.1]
  MABUR_11.2244 [CAL9782569.1]
  MABUR_01.2891 [CAL9780200.1]
  MABUR_06.2508 [CAL9763762.1]
  MABUR_01.3285 [CAL9780529.1]
  MABUR_04.321 [CAL9754730.1]
  MABUR_08.2180 [CAL9777103.1]
  MABUR_03.2199 [CAL9749723.1]
  MABUR_01.1150 [CAL9778620.1]
  MABUR_02.2478 [CAL9767711.1]
  MABUR_08.1151 [CAL9776177.1]
  MABUR_02.1390 [CAL9766705.1]
  MABUR_01.178 [CAL9777740.1]
  MABUR_11.477 [CAL9780978.1]
  MABUR_11.193 [CAL9780730.1]
  MABUR_05.3601 (fragment) [CAL9754361.1]
  MABUR_11.240 [CAL9780775.1]
  MABUR_05.1311 [CAL9752316.1]
  MABUR_01.942 [CAL9778435.1]
  MABUR_06.2927 [CAL9764122.1]
  MABUR_01.2046 [CAL9779438.1]
  MABUR_05.2564 [CAL9753425.1]
  MABUR_05.936 [CAL9751976.1]
  MABUR_11.363 [CAL9780880.1]
  MABUR_08.1236 [CAL9776255.1]
  MABUR_04.1169 [CAL9755493.1]
  MABUR_02.923 [CAL9766268.1]
  MABUR_07.2814 [CAL9774719.1]
  MABUR_07.2620 [CAL9774550.1]
  MABUR_09.762 [CAL9759362.1]
  MABUR_08.1324 [CAL9776335.1]
  MABUR_03.2342 [CAL9749854.1]
  MABUR_08.1384 [CAL9776392.1]
  MABUR_06.93 [CAL9761608.1]
  MABUR_04.3973 [CAL9758012.1]
  MABUR_06.3018 [CAL9764207.1]
GT48
  MABUR_05.2226 [CAL9753119.1]
  MABUR_02.872 [CAL9766223.1]
  MABUR_01.2777 [CAL9780103.1]
  MABUR_04.3101 (fragment) [CAL9757214.1]
  MABUR_10.288 (fragment) [CAL9769276.1]
  MABUR_04.145 [CAL9754570.1]
  MABUR_08.1463 [CAL9776455.1]
  MABUR_10.2688 [CAL9771431.1]
  MABUR_05.1237 [CAL9752250.1]
  MABUR_05.1066 (fragment) [CAL9752096.1]
  MABUR_07.1766 [CAL9773786.1]
  MABUR_09.1108 [CAL9759672.1]
GT50
  MABUR_05.23 (fragment) [CAL9751151.1]
GT51
  MABUR_06.881 [CAL9762315.1]
GT57
  MABUR_05.1330 [CAL9752333.1]
  MABUR_05.792 [CAL9751849.1]
GT58
  MABUR_09.40 [CAL9758728.1]
  MABUR_07.1880 (fragment) [CAL9773889.1]
GT59
  MABUR_07.1632 [CAL9773664.1]
GT61
  MABUR_01.2066 [CAL9779457.1]
  MABUR_11.1396 [CAL9781802.1]
  MABUR_04.3710 [CAL9757769.1]
  MABUR_11.2124 [CAL9782461.1]
  MABUR_11.1397 [CAL9781803.1]
  MABUR_02.1907 [CAL9767184.1]
  MABUR_10.2268 [CAL9771057.1]
  MABUR_07.1294 [CAL9773363.1]
  MABUR_08.1727 [CAL9776701.1]
  MABUR_07.1293 [CAL9773362.1]
  MABUR_06.1233 [CAL9762631.1]
  MABUR_04.3711 [CAL9757770.1]
  MABUR_10.2817 [CAL9771550.1]
  MABUR_02.1906 [CAL9767183.1]
  MABUR_06.1232 [CAL9762630.1]
  MABUR_01.75 [CAL9777647.1]
  MABUR_11.1395 [CAL9781801.1]
  MABUR_09.769 [CAL9759369.1]
  MABUR_02.1908 [CAL9767185.1]
  MABUR_02.2814 [CAL9767998.1]
  MABUR_01.2069 [CAL9779460.1]
  MABUR_04.3709 [CAL9757768.1]
  MABUR_10.2818 (fragment) [CAL9771551.1]
  MABUR_08.1911 [CAL9776860.1]
  MABUR_07.2486 [CAL9774423.1]
  MABUR_02.1116 [CAL9766452.1]
  MABUR_10.2267 [CAL9771056.1]
  MABUR_01.2068 [CAL9779459.1]
  MABUR_01.76 [CAL9777648.1]
  MABUR_01.77 [CAL9777649.1]
  MABUR_03.116 [CAL9747851.1]
  MABUR_01.74 [CAL9777646.1]
  MABUR_03.2460 [CAL9749961.1]
  MABUR_01.2317 [CAL9779689.1]
  MABUR_10.2269 [CAL9771058.1]
  MABUR_08.1729 [CAL9776703.1]
  MABUR_01.2067 [CAL9779458.1]
  MABUR_07.1291 [CAL9773360.1]
  MABUR_02.2815 [CAL9767999.1]
GT61+GT61
  MABUR_01.2070 [CAL9779461.1]
GT64
  MABUR_08.555 [CAL9775625.1]
  MABUR_07.1602 [CAL9773637.1]
  MABUR_10.1143 [CAL9770034.1]
  MABUR_02.83 [CAL9765519.1]
  MABUR_09.2438 [CAL9760839.1]
  MABUR_03.1786 [CAL9749362.1]
  MABUR_10.2512 [CAL9771277.1]
GT66
  MABUR_07.2982 [CAL9774865.1]
  MABUR_03.12 [CAL9747750.1]
  MABUR_03.3680 (fragment) [CAL9751054.1]
GT75
  MABUR_09.887 [CAL9759473.1]
  MABUR_02.3288 [CAL9768424.1]
  MABUR_02.1811 (fragment) [CAL9767093.1]
  MABUR_07.44 [CAL9772230.1]
  MABUR_02.3439 [CAL9768560.1]
  MABUR_04.4632 [CAL9758610.1]
  MABUR_04.1760 [CAL9756012.1]
  MABUR_03.2971 [CAL9750411.1]
  MABUR_03.3213 [CAL9750627.1]
  MABUR_10.1055 [CAL9769955.1]
  MABUR_06.4170 [CAL9765252.1]
  MABUR_04.3613 [CAL9757678.1]
  MABUR_06.3677 [CAL9764813.1]
  MABUR_05.3163 [CAL9753970.1]
GT76
  MABUR_01.2212 [CAL9779592.1]
GT77
  MABUR_03.2368 [CAL9749878.1]
  MABUR_11.773 [CAL9781232.1]
  MABUR_06.2998 [CAL9764188.1]
  MABUR_11.771 [CAL9781231.1]
  MABUR_05.3139 [CAL9753948.1]
  MABUR_11.770 [CAL9781230.1]
  MABUR_04.2329 (fragment) [CAL9756519.1]
  MABUR_05.1822 [CAL9752771.1]
  MABUR_05.1243 [CAL9752255.1]
  MABUR_05.2336 [CAL9753220.1]
  MABUR_01.2997 [CAL9780295.1]
  MABUR_05.2335 [CAL9753219.1]
  MABUR_04.2716 [CAL9756873.1]
  MABUR_02.139 [CAL9765561.1]
  MABUR_05.2333 [CAL9753217.1]
  MABUR_04.3877 (fragment) [CAL9757923.1]
  MABUR_04.3416 [CAL9757496.1]
  MABUR_04.3878 (fragment) [CAL9757924.1]
  MABUR_10.2 [CAL9769023.1]
GT77+GT77
  MABUR_04.2631 [CAL9756796.1]
  MABUR_04.2317 [CAL9756508.1]
  MABUR_05.2334 [CAL9753218.1]
GT95
  MABUR_06.3594 [CAL9764743.1]
  MABUR_08.2493 [CAL9777385.1]
  MABUR_10.333 [CAL9769313.1]
GT96+GT96
  MABUR_04.2101 [CAL9756316.1]
GT106
  MABUR_10.1811 [CAL9770639.1]
  MABUR_01.1560 [CAL9778996.1]
  MABUR_05.2424 [CAL9753301.1]
  MABUR_03.702 [CAL9748381.1]
  MABUR_02.3012 [CAL9768180.1]
  MABUR_03.1116 [CAL9748762.1]
  MABUR_11.2638 [CAL9782928.1]
  MABUR_10.1825 [CAL9770653.1]
  MABUR_01.363 [CAL9777911.1]
  MABUR_08.2001 [CAL9776941.1]
  MABUR_05.3460 [CAL9754239.1]
  MABUR_11.2073 [CAL9782416.1]
  MABUR_05.2947 [CAL9753770.1]
  MABUR_04.2962 [CAL9757095.1]
  MABUR_11.2558 [CAL9782856.1]
  MABUR_07.2373 [CAL9774319.1]
  MABUR_10.552 [CAL9769502.1]
  MABUR_03.2841 (fragment) [CAL9750288.1]
  MABUR_06.140 (fragment) [CAL9761645.1]
  MABUR_06.2642 [CAL9763875.1]
  MABUR_07.756 [CAL9772876.1]
  MABUR_05.503 [CAL9751590.1]
  MABUR_06.587 [CAL9762045.1]
  MABUR_10.3455 [CAL9772117.1]
  MABUR_02.2559 [CAL9767783.1]
  MABUR_04.174 [CAL9754598.1]
  MABUR_06.4081 [CAL9765174.1]
  MABUR_02.3304 [CAL9768436.1]
  MABUR_04.1114 [CAL9755441.1]
  MABUR_03.1655 [CAL9749255.1]
  MABUR_06.67 [CAL9761583.1]
  MABUR_01.1679 [CAL9779106.1]
  MABUR_08.1480 [CAL9776472.1]
  MABUR_08.663 [CAL9775724.1]
  MABUR_05.3185 (fragment) [CAL9753990.1]
  MABUR_07.2193 [CAL9774154.1]
  MABUR_01.1307 [CAL9778769.1]
  MABUR_04.3694 (fragment) [CAL9757754.1]
  MABUR_09.1646 [CAL9760132.1]
  MABUR_01.168 [CAL9777732.1]
  MABUR_02.2565 [CAL9767788.1]
  MABUR_10.3503 [CAL9772162.1]
  MABUR_05.3575 [CAL9754337.1]
  MABUR_03.844 [CAL9748511.1]
  MABUR_02.1933 [CAL9767209.1]
  MABUR_07.2437 [CAL9774377.1]
GT116
  MABUR_10.1044 [CAL9769945.1]
  MABUR_08.282 [CAL9775387.1]
  MABUR_07.2981 [CAL9774864.1]
  MABUR_06.816 [CAL9762261.1]
  MABUR_04.1192 (fragment) [CAL9755511.1]
  MABUR_09.455 [CAL9759081.1]
  MABUR_10.976 [CAL9769884.1]
  MABUR_04.1204 (fragment) [CAL9755522.1]
  MABUR_04.346 [CAL9754753.1]
  MABUR_06.3102 [CAL9764288.1]
  MABUR_04.1205 (fragment) [CAL9755521.1]
GTnc
  MABUR_01.3001 [CAL9780299.1]
  MABUR_02.3401 [CAL9768524.1]
  MABUR_07.2826 [CAL9774729.1]
  MABUR_07.911 (fragment) [CAL9773023.1]
  MABUR_05.229 [CAL9751339.1]
  MABUR_02.3655 [CAL9768752.1]
  MABUR_07.800 [CAL9772918.1]
  MABUR_06.1258 [CAL9762655.1]
  MABUR_09.438 [CAL9759065.1]
  MABUR_11.855 [CAL9781308.1]
  MABUR_02.3692 [CAL9768788.1]
PL1
  MABUR_04.2854 [CAL9756996.1]
  MABUR_11.233 [CAL9780768.1]
  MABUR_06.3960 [CAL9765063.1]
  MABUR_06.3368 [CAL9764533.1]
  MABUR_06.313 [CAL9761797.1]
  MABUR_07.492 [CAL9772639.1]
  MABUR_03.1588 [CAL9749197.1]
  MABUR_10.3140 [CAL9771837.1]
  MABUR_05.1727 [CAL9752684.1]
  MABUR_03.1484 [CAL9749100.1]
  MABUR_11.2309 [CAL9782629.1]
  MABUR_07.916 [CAL9773028.1]
  MABUR_10.2364 [CAL9771143.1]
  MABUR_04.3978 [CAL9758017.1]
  MABUR_06.760 [CAL9762211.1]
  MABUR_03.22 [CAL9747760.1]
  MABUR_02.2153 [CAL9767410.1]
  MABUR_08.1329 [CAL9776340.1]
PL1+GH152
  MABUR_04.3799 [CAL9757852.1]
PL4
  MABUR_09.2011 (fragment) [CAL9760466.1]
  MABUR_09.1460 [CAL9759965.1]
  MABUR_09.1461 [CAL9759966.1]
  MABUR_09.2023 [CAL9760477.1]
  MABUR_09.2024 (fragment) [CAL9760475.1]
  MABUR_09.2007 [CAL9760463.1]
  MABUR_09.2010 (fragment) [CAL9760465.1]
  MABUR_09.1462 [CAL9759967.1]
PL4+PL4+PL4
  MABUR_09.1458 [CAL9759963.1]
CE8
  MABUR_11.1722 (fragment) [CAL9782088.1]
  MABUR_06.2400 [CAL9763665.1]
  MABUR_04.4699 [CAL9758673.1]
  MABUR_05.1475 [CAL9752463.1]
  MABUR_08.2668 [CAL9777541.1]
  MABUR_04.2525 [CAL9756703.1]
  MABUR_02.2474 [CAL9767707.1]
  MABUR_01.1486 [CAL9778929.1]
  MABUR_05.833 [CAL9751887.1]
  MABUR_05.129 [CAL9751246.1]
  MABUR_11.2166 [CAL9782498.1]
  MABUR_05.2734 [CAL9753578.1]
  MABUR_11.2163 [CAL9782495.1]
  MABUR_03.603 [CAL9748290.1]
  MABUR_11.626 [CAL9781110.1]
  MABUR_10.386 [CAL9769361.1]
  MABUR_02.787 [CAL9766142.1]
  MABUR_08.1093 [CAL9776121.1]
  MABUR_08.1092 [CAL9776120.1]
  MABUR_10.723 [CAL9769659.1]
  MABUR_07.1679 [CAL9773709.1]
  MABUR_11.2675 [CAL9782961.1]
  MABUR_02.3948 [CAL9769021.1]
  MABUR_07.3186 [CAL9775049.1]
  MABUR_05.3030 [CAL9753845.1]
  MABUR_08.1091 [CAL9776119.1]
  MABUR_07.1338 [CAL9773403.1]
  MABUR_09.2792 [CAL9761157.1]
  MABUR_05.2817 [CAL9753651.1]
  MABUR_06.3491 [CAL9764644.1]
  MABUR_11.625 [CAL9781109.1]
  MABUR_01.1489 [CAL9778931.1]
  MABUR_03.600 [CAL9748287.1]
  MABUR_02.206 [CAL9765618.1]
  MABUR_09.926 [CAL9759510.1]
  MABUR_08.1057 [CAL9776089.1]
  MABUR_03.2262 (fragment) [CAL9749783.1]
  MABUR_02.3465 [CAL9768585.1]
  MABUR_04.3681 [CAL9757742.1]
  MABUR_07.1341 [CAL9773406.1]
  MABUR_06.3153 [CAL9764334.1]
  MABUR_08.2666 [CAL9777539.1]
  MABUR_07.1226 [CAL9773302.1]
  MABUR_08.1095 [CAL9776123.1]
  MABUR_06.4223 (fragment) [CAL9765297.1]
  MABUR_08.2665 [CAL9777538.1]
  MABUR_02.2358 [CAL9767599.1]
  MABUR_04.3997 [CAL9758035.1]
  MABUR_10.1714 [CAL9770550.1]
  MABUR_04.2498 [CAL9756679.1]
  MABUR_03.602 [CAL9748289.1]
  MABUR_06.1728 [CAL9763066.1]
  MABUR_11.1705 [CAL9782072.1]
  MABUR_11.1576 [CAL9781955.1]
  MABUR_01.1485 [CAL9778928.1]
  MABUR_06.1372 [CAL9762755.1]
  MABUR_05.2741 [CAL9753585.1]
  MABUR_01.2027 [CAL9779421.1]
  MABUR_03.601 [CAL9748288.1]
  MABUR_06.3255 [CAL9764425.1]
  MABUR_06.4225 (fragment) [CAL9765300.1]
  MABUR_06.4226 [CAL9765299.1]
  MABUR_08.2521 [CAL9777409.1]
  MABUR_11.1336 [CAL9781748.1]
CE11
  MABUR_06.848 [CAL9762288.1]
CE13
  MABUR_04.2383 [CAL9756573.1]
  MABUR_07.772 [CAL9772891.1]
  MABUR_06.2438 [CAL9763699.1]
  MABUR_05.2354 [CAL9753234.1]
  MABUR_07.774 [CAL9772893.1]
  MABUR_02.2332 [CAL9767577.1]
  MABUR_04.2382 [CAL9756572.1]
  MABUR_05.752 [CAL9751810.1]
  MABUR_08.1655 [CAL9776634.1]
  MABUR_04.3426 [CAL9757506.1]
  MABUR_07.773 [CAL9772892.1]
  MABUR_06.2439 [CAL9763700.1]
  MABUR_11.451 [CAL9780956.1]
AA1
  MABUR_06.752 [CAL9762203.1]
  MABUR_10.178 [CAL9769178.1]
  MABUR_06.4057 [CAL9765152.1]
  MABUR_03.1040 [CAL9748691.1]
  MABUR_01.408 [CAL9777951.1]
  MABUR_06.4076 [CAL9765169.1]
  MABUR_06.4239 [CAL9765313.1]
  MABUR_11.2555 [CAL9782853.1]
  MABUR_01.372 [CAL9777920.1]
  MABUR_04.2533 (fragment) [CAL9756711.1]
  MABUR_01.370 [CAL9777917.1]
  MABUR_09.2891 [CAL9761244.1]
  MABUR_05.437 [CAL9751532.1]
  MABUR_05.1678 [CAL9752639.1]
  MABUR_03.1846 [CAL9749419.1]
  MABUR_09.1594 [CAL9760086.1]
  MABUR_06.4027 [CAL9765124.1]
  MABUR_05.2569 [CAL9753430.1]
  MABUR_10.3112 [CAL9771814.1]
  MABUR_08.2354 [CAL9777260.1]
  MABUR_11.386 [CAL9780900.1]
  MABUR_02.2100 [CAL9767363.1]
  MABUR_04.2534 (fragment) [CAL9756712.1]
  MABUR_06.4056 [CAL9765151.1]
  MABUR_01.2966 [CAL9780266.1]
  MABUR_07.952 [CAL9773061.1]
  MABUR_03.2537 [CAL9750021.1]
AA2
  MABUR_10.1815 [CAL9770643.1]
  MABUR_06.3949 [CAL9765054.1]
  MABUR_06.3063 [CAL9764252.1]
  MABUR_07.1662 [CAL9773693.1]
  MABUR_05.2406 [CAL9753284.1]
  MABUR_09.467 (fragment) [CAL9759092.1]
  MABUR_07.2119 [CAL9774087.1]
  MABUR_11.1124 [CAL9781556.1]
  MABUR_02.2388 [CAL9767626.1]
AA3
  MABUR_04.4036 (fragment) [CAL9758070.1]
  MABUR_08.3 [CAL9775129.1]
  MABUR_03.70 [CAL9747806.1]
  MABUR_05.334 (fragment) [CAL9751435.1]
  MABUR_02.1261 [CAL9766588.1]
  MABUR_05.333 (fragment) [CAL9751434.1]
  MABUR_03.3739 [CAL9751106.1]
AA5
  MABUR_09.524 [CAL9759145.1]
  MABUR_10.1574 [CAL9770429.1]
  MABUR_03.2305 [CAL9749822.1]
  MABUR_07.1072 [CAL9773172.1]
  MABUR_10.2490 [CAL9771255.1]
  MABUR_06.3080 [CAL9764268.1]
  MABUR_06.771 [CAL9762221.1]
  MABUR_03.1630 [CAL9749233.1]
AA6
  MABUR_06.2278 (fragment) [CAL9763569.1]
  MABUR_09.975 [CAL9759554.1]
  MABUR_07.10 [CAL9772198.1]
  MABUR_05.3292 [CAL9754092.1]
  MABUR_02.1315 [CAL9766639.1]
  MABUR_02.447 [CAL9765841.1]
AAnc
  MABUR_08.149 [CAL9775267.1]
  MABUR_08.2101 [CAL9777035.1]
  MABUR_04.578 [CAL9754963.1]
  MABUR_08.944 [CAL9775988.1]
  MABUR_04.4257 [CAL9758276.1]
  MABUR_09.2515 [CAL9760912.1]
  MABUR_03.1997 [CAL9749542.1]
  MABUR_10.3178 [CAL9771873.1]
  MABUR_01.531 [CAL9778061.1]
  MABUR_03.1009 [CAL9748662.1]
  MABUR_11.1664 [CAL9782035.1]
  MABUR_10.670 [CAL9769607.1]
  MABUR_09.1565 [CAL9760058.1]
  MABUR_05.3305 [CAL9754103.1]
  MABUR_05.331 (fragment) [CAL9751432.1]
  MABUR_05.1226 [CAL9752240.1]
  MABUR_05.768 [CAL9751826.1]
  MABUR_06.4137 [CAL9765222.1]
  MABUR_04.1545 [CAL9755823.1]
  MABUR_02.296 [CAL9765703.1]
  MABUR_05.3116 [CAL9753928.1]
  MABUR_11.2482 [CAL9782788.1]
  MABUR_01.2004 [CAL9779398.1]
  MABUR_07.27 [CAL9772214.1]
  MABUR_05.3466 [CAL9754242.1]
  MABUR_06.4389 [CAL9765439.1]
  MABUR_11.436 [CAL9780944.1]
  MABUR_05.2458 [CAL9753330.1]
  MABUR_05.793 [CAL9751850.1]
  MABUR_11.2635 [CAL9782926.1]
CBM18+GH19
  MABUR_06.2547 [CAL9763797.1]
  MABUR_01.259 [CAL9777816.1]
  MABUR_09.450 [CAL9759076.1]
  MABUR_05.2055 [CAL9752969.1]
  MABUR_05.2056 [CAL9752970.1]
CBM18+GH19+CBM18+GH19
  MABUR_03.3151 (fragment) [CAL9750568.1]
CBM20
  MABUR_01.776 [CAL9778281.1]
  MABUR_06.2792 [CAL9764005.1]
CBM20+CBM20+GH77
  MABUR_03.924 [CAL9748586.1]
CBM22+CBM22+CBM22+CBM22+GH10
  MABUR_01.2476 [CAL9779832.1]
CBM22+CBM22+GH10
  MABUR_01.1017 [CAL9778504.1]
  MABUR_06.3588 [CAL9764737.1]
CBM22+GH10
  MABUR_09.1001 (fragment) [CAL9759580.1]
  MABUR_09.998 (fragment) [CAL9759575.1]
  MABUR_09.807 (fragment) [CAL9759403.1]
  MABUR_09.1000 [CAL9759577.1]
CBM43
  MABUR_04.1816 [CAL9756064.1]
  MABUR_10.2809 [CAL9771542.1]
  MABUR_02.3293 [CAL9768429.1]
  MABUR_05.893 [CAL9751936.1]
  MABUR_04.4099 (fragment) [CAL9758130.1]
  MABUR_06.3293 [CAL9764462.1]
  MABUR_06.3246 [CAL9764416.1]
  MABUR_04.2979 [CAL9757111.1]
  MABUR_07.50 [CAL9772236.1]
  MABUR_05.998 [CAL9752030.1]
  MABUR_01.2855 [CAL9780168.1]
  MABUR_03.3436 [CAL9750829.1]
  MABUR_07.3037 [CAL9774918.1]
  MABUR_11.1451 [CAL9781854.1]
  MABUR_03.1965 [CAL9749517.1]
  MABUR_01.964 [CAL9778455.1]
  MABUR_10.2429 [CAL9771198.1]
  MABUR_01.750 [CAL9778257.1]
  MABUR_06.1698 [CAL9763040.1]
  MABUR_10.2815 (fragment) [CAL9771548.1]
  MABUR_11.800 [CAL9781255.1]
  MABUR_02.3838 [CAL9768922.1]
  MABUR_06.251 [CAL9761740.1]
  MABUR_04.1364 [CAL9755658.1]
  MABUR_04.4619 [CAL9758597.1]
  MABUR_04.915 [CAL9755269.1]
  MABUR_02.537 [CAL9765916.1]
  MABUR_10.1739 [CAL9770573.1]
  MABUR_05.3095 [CAL9753908.1]
  MABUR_04.3606 [CAL9757671.1]
  MABUR_01.752 [CAL9778259.1]
  MABUR_10.2431 [CAL9771200.1]
  MABUR_07.840 [CAL9772955.1]
  MABUR_03.3630 [CAL9751007.1]
CBM43+CBM43
  MABUR_04.2759 (fragment) [CAL9756908.1]
CBM45+CBM45
  MABUR_01.1636 [CAL9779065.1]
  MABUR_01.1874 [CAL9779283.1]
  MABUR_03.1751 [CAL9749334.1]
  MABUR_09.1248 [CAL9759784.1]
  MABUR_09.1247 [CAL9759783.1]
CBM45+CBM45+GH13
  MABUR_08.416 [CAL9775502.1]
CBM48
  MABUR_08.1383 [CAL9776391.1]
  MABUR_02.498 [CAL9765881.1]
  MABUR_03.1793 (fragment) [CAL9749369.1]
  MABUR_05.2128 [CAL9753034.1]
  MABUR_03.3055 [CAL9750484.1]
  MABUR_01.2920 [CAL9780227.1]
  MABUR_01.742 [CAL9778249.1]
  MABUR_07.1074 [CAL9773173.1]
  MABUR_08.2176 [CAL9777100.1]
  MABUR_03.978 [CAL9748633.1]
  MABUR_11.2152 [CAL9782487.1]
  MABUR_02.3100 [CAL9768254.1]
  MABUR_08.2441 [CAL9777337.1]
  MABUR_08.675 [CAL9775736.1]
  MABUR_03.2830 [CAL9750279.1]
  MABUR_07.1314 [CAL9773382.1]
CBM48+CBM48+GH13
  MABUR_06.1682 [CAL9763024.1]
CBM48+GH13
  MABUR_06.1982 [CAL9763303.1]
  MABUR_06.1979 [CAL9763300.1]
  MABUR_01.1562 [CAL9778998.1]
  MABUR_06.1981 [CAL9763302.1]
  MABUR_04.566 [CAL9754951.1]
  MABUR_06.1028 [CAL9762452.1]
  MABUR_01.1466 [CAL9778912.1]
  MABUR_06.2876 [CAL9764078.1]
CBM50
  MABUR_08.486 [CAL9775565.1]
  MABUR_06.3145 [CAL9764327.1]
  MABUR_02.1370 [CAL9766687.1]
  MABUR_04.158 [CAL9754582.1]
  MABUR_04.967 [CAL9755313.1]
  MABUR_11.173 [CAL9780713.1]
  MABUR_04.3069 [CAL9757186.1]
  MABUR_11.1819 [CAL9782178.1]
  MABUR_04.3649 [CAL9757711.1]
  MABUR_06.1817 [CAL9763145.1]
  MABUR_10.1020 [CAL9769923.1]
  MABUR_11.1248 [CAL9781666.1]
CBM50+CBM50
  MABUR_03.44 [CAL9747780.1]
  MABUR_04.2788 [CAL9756936.1]
CBM53+CBM53+CBM53+GT5
  MABUR_11.1975 [CAL9782324.1]
  MABUR_05.64 [CAL9751187.1]
CBM57
  MABUR_02.2113 [CAL9767374.1]
CBM92+GH5
  MABUR_07.2262 [CAL9774219.1]
  MABUR_02.1939 [CAL9767214.1]
CBM95+GT92
  MABUR_01.1289 [CAL9778751.1]
  MABUR_02.2997 [CAL9768167.1]
  MABUR_06.3524 [CAL9764674.1]
  MABUR_02.1830 [CAL9767112.1]
CBMnc
  MABUR_01.525 [CAL9778055.1]
  MABUR_05.3535 [CAL9754302.1]
  MABUR_06.3115 [CAL9764299.1]
  MABUR_08.704 [CAL9775764.1]
  MABUR_03.1017 [CAL9748669.1]
  MABUR_04.1873 [CAL9756114.1]
  MABUR_04.3041 [CAL9757161.1]
  MABUR_04.4658 [CAL9758636.1]
  MABUR_02.2201 [CAL9767454.1]
  MABUR_01.315 [CAL9777870.1]
  MABUR_11.2591 [CAL9782885.1]
  MABUR_03.1685 [CAL9749277.1]
  MABUR_04.3040 [CAL9757160.1]
  MABUR_08.163 [CAL9775280.1]
  MABUR_06.3114 [CAL9764298.1]
  MABUR_07.842 [CAL9772957.1]
  MABUR_01.456 [CAL9777993.1]
  MABUR_08.2418 [CAL9777316.1]
  MABUR_08.202 [CAL9775315.1]
  MABUR_07.1813 [CAL9773829.1]
  MABUR_08.385 [CAL9775473.1]
CBMnc+CBMnc
  MABUR_02.1835 [CAL9767117.1]
  MABUR_10.2216 [CAL9771010.1]
CBMnc+GH10
  MABUR_09.808 (fragment) [CAL9759404.1]
  MABUR_09.811 (fragment) [CAL9759405.1]
  MABUR_05.1207 [CAL9752224.1]

The entry described above is Musa acuminata subsp. burmannicoides (part 2 of 2).